# Thiamine metabolism - Salicibibacter cibarius
KEGG pathway scia00730
Organism: Salicibibacter cibarius (Prokaryotes > Bacteria > Bacilli > Salicibibacter)
Genes are placed on KEGG's reference pathway by orthology. The organism may not use every step.
Class: Metabolism > Metabolism of cofactors and vitamins

Thiamine salvage pathway, HMP/HET => TMP (module M00899, complete in this genome):
1) 5-(2-Hydroxyethyl)-4-methylthiazole => 4-Methyl-5-(2-phosphooxyethyl)thiazole. ATP + 5-(2-Hydroxyethyl)-4-methylthiazole <=> ADP + 4-Methyl-5-(2-phosphooxyethyl)thiazole (R04448, EC 2.7.1.50). Catalysed by hydroxyethylthiazole kinase: thiM (HUG15_07980).
2) New starting compound: 4-Amino-5-hydroxymethyl-2-methylpyrimidine => 4-Amino-2-methyl-5-(phosphooxymethyl)pyrimidine. ATP + 4-Amino-5-hydroxymethyl-2-methylpyrimidine <=> ADP + 4-Amino-2-methyl-5-(phosphooxymethyl)pyrimidine (R03471, EC 2.7.1.49). Catalysed by hydroxymethylpyrimidine/phosphomethylpyrimidine kinase: thiD (HUG15_04045).
3) 4-Amino-2-methyl-5-(phosphooxymethyl)pyrimidine => 4-Amino-5-hydroxymethyl-2-methylpyrimidine diphosphate. ATP + 4-Amino-2-methyl-5-(phosphooxymethyl)pyrimidine <=> ADP + 4-Amino-5-hydroxymethyl-2-methylpyrimidine diphosphate (R04509, EC 2.7.4.7). Catalysed by hydroxymethylpyrimidine/phosphomethylpyrimidine kinase: thiD.
4) 4-Amino-5-hydroxymethyl-2-methylpyrimidine diphosphate + 4-Methyl-5-(2-phosphooxyethyl)thiazole => Thiamin monophosphate. 4-Amino-5-hydroxymethyl-2-methylpyrimidine diphosphate + 4-Methyl-5-(2-phosphooxyethyl)thiazole <=> Diphosphate + Thiamin monophosphate (R03223, EC 2.5.1.3). Catalysed by thiamine-phosphate pyrophosphorylase: thiE (HUG15_10130).

Thiamine biosynthesis, prokaryotes, AIR (+ DXP/glycine) => TMP/TPP (module M00895, partly present):
1) Sulfur-carrier protein => Adenylyl-[sulfur-carrier protein]. Sulfur-carrier protein + ATP <=> Adenylyl-[sulfur-carrier protein] + Diphosphate (R07459, EC 2.7.7.73). Catalysed by sulfur carrier protein ThiS adenylyltransferase: HUG15_19525.
2) Adenylyl-[sulfur-carrier protein] => Thiocarboxy-[sulfur-carrier protein]. [Enzyme]-S-sulfanylcysteine + Adenylyl-[sulfur-carrier protein] + Reduced acceptor <=> AMP + Thiocarboxy-[sulfur-carrier protein] + [Enzyme]-cysteine + Acceptor (R07461, EC 2.8.1.4). Catalysed by tRNA uracil 4-sulfurtransferase: thiI (HUG15_18230).
3) New starting compound: Glycine => Iminoglycine. Glycine + Oxygen <=> Iminoglycine + Hydrogen peroxide (R07463, EC 1.4.3.19). Catalysed by glycine oxidase: thiO (HUG15_19540).
4) 1-Deoxy-D-xylulose 5-phosphate + Iminoglycine + Thiocarboxy-[sulfur-carrier protein] => 2-[(2R,5Z)-2-Carboxy-4-methylthiazol-5(2H)-ylidene]ethyl phosphate. 1-Deoxy-D-xylulose 5-phosphate + Iminoglycine + Thiocarboxy-[sulfur-carrier protein] <=> 2-[(2R,5Z)-2-Carboxy-4-methylthiazol-5(2H)-ylidene]ethyl phosphate + Sulfur-carrier protein + 2 H2O (R10247, EC 2.8.1.10). Catalysed by thiazole synthase: HUG15_19530.
5) 2-[(2R,5Z)-2-Carboxy-4-methylthiazol-5(2H)-ylidene]ethyl phosphate <=> 2-(2-Carboxy-4-methylthiazol-5-yl)ethyl phosphate (R09977, EC 5.3.99.10). Catalysed by thiazole tautomerase (transcriptional regulator TenI): HUG15_19545.
6) New starting compound: Aminoimidazole ribotide => 4-Amino-2-methyl-5-(phosphooxymethyl)pyrimidine. Reaction R03472. No gene is listed for this step.
7) 4-Amino-2-methyl-5-(phosphooxymethyl)pyrimidine => 4-Amino-5-hydroxymethyl-2-methylpyrimidine diphosphate. Reaction R04509 (thiD), as in step 3 of module M00899.
8) 4-Amino-5-hydroxymethyl-2-methylpyrimidine diphosphate + 2-(2-Carboxy-4-methylthiazol-5-yl)ethyl phosphate => Thiamin monophosphate. 4-Amino-5-hydroxymethyl-2-methylpyrimidine diphosphate + 2-(2-Carboxy-4-methylthiazol-5-yl)ethyl phosphate <=> Thiamin monophosphate + Diphosphate + CO2 (R10712, EC 2.5.1.3). Catalysed by thiamine-phosphate pyrophosphorylase: thiE.
9) Thiamin monophosphate => Thiamin diphosphate. ATP + Thiamin monophosphate <=> ADP + Thiamin diphosphate (R00617, EC 2.7.4.16). Catalysed by thiamine-monophosphate kinase: thiL (HUG15_06270).

Further reactions:
* Thiamin monophosphate => Thiamine. Thiamin monophosphate + H2O <=> Thiamine + Orthophosphate (R02135, EC 3.1.3.100). Catalysed by ribosome biogenesis GTPase / thiamine phosphate phosphatase: rsgA (HUG15_14410).
* Thiamin diphosphate => Thiamin monophosphate. Thiamin diphosphate + H2O <=> Thiamin monophosphate + Orthophosphate (R00615, EC 3.6.1.-). Catalysed by ribosome biogenesis GTPase / thiamine phosphate phosphatase: rsgA.
* Thiamin diphosphate => Thiamin triphosphate. Thiamin diphosphate + ADP <=> Thiamin triphosphate + AMP (R11319, EC 2.7.4.3). Catalysed by adenylate kinase: HUG15_01175.
* Thiamine => 4-Amino-5-hydroxymethyl-2-methylpyrimidine + 5-(2-Hydroxyethyl)-4-methylthiazole. Thiamine + H2O <=> 4-Amino-5-hydroxymethyl-2-methylpyrimidine + 5-(2-Hydroxyethyl)-4-methylthiazole + H+ (R02133, EC 3.5.99.2). Catalysed by thiaminase (transcriptional activator TenA): tenA (HUG15_03550).
* N-Formyl-4-amino-5-aminomethyl-2-methylpyrimidine => 4-Amino-5-aminomethyl-2-methylpyrimidine. N-Formyl-4-amino-5-aminomethyl-2-methylpyrimidine + H2O <=> 4-Amino-5-aminomethyl-2-methylpyrimidine + Formate (R11313, EC 3.5.1.-). Catalysed by formylaminopyrimidine deformylase: HUG15_03555.
* 4-Amino-5-aminomethyl-2-methylpyrimidine => 4-Amino-5-hydroxymethyl-2-methylpyrimidine. 4-Amino-5-aminomethyl-2-methylpyrimidine + H2O <=> 4-Amino-5-hydroxymethyl-2-methylpyrimidine + Ammonia (R09993, EC 3.5.99.2). Catalysed by thiaminase (transcriptional activator TenA): tenA.
* D-Glyceraldehyde 3-phosphate + Pyruvate => 1-Deoxy-D-xylulose 5-phosphate. Pyruvate + D-Glyceraldehyde 3-phosphate <=> 1-Deoxy-D-xylulose 5-phosphate + CO2 (R05636, EC 2.2.1.7). Catalysed by 1-deoxy-D-xylulose-5-phosphate synthase: HUG15_10390.
* [Enzyme]-cysteine + L-Cysteine => [Enzyme]-S-sulfanylcysteine. [Enzyme]-cysteine + L-Cysteine <=> [Enzyme]-S-sulfanylcysteine + L-Alanine (R07460, EC 2.8.1.7). Catalysed by cysteine desulfurase: HUG15_18235, HUG15_02985, HUG15_08905.

Modules complete in this genome:
* Thiamine salvage pathway, HMP/HET => TMP (M00899)
